# Amino acid metabolism > biosynthesis > glutamate family > glutamate-derived amino acids > ornithine > N-acetylglutamate synthase

Organism: Elaeis guineensis
Source: MapMan bin assignment (PLAZA 5.0)

Genes assigned to this bin (3):
- p5.00_sc00090_p0006
- p5.00_sc00084_p0069
- p5.00_sc00090_p0005

Identifier: 4.1.1.1.1.1
Parent bin: Amino acid metabolism > biosynthesis > glutamate family > glutamate-derived amino acids > ornithine
